One subsystem of EMBL GEMs Pseudomonas syringae pv tomato str DC3000, a genome-scale metabolic model of Pseudomonas syringae pv tomato str DC3000: 13 reactions and 20 genes.
The model file names no subsystems; reactions are grouped by the subsystem or pathway that their identifiers have in BiGG, VMH, KEGG or MetaCyc, so a group may be only a fragment of its pathway.

- Cys-Gly + H2O -> L-Cysteine + Glycine in the cytosol. Alanyl aminopeptidase (cys-gly) (EC 3.4.13.18), encoded by NP_791101.1 or NP_791249.1 or NP_793562.1.
- O-Acetyl-L-serine + Reduced thioredoxin + Thiosulfate <-> Acetate + L-Cysteine + H+ + Sulfite + Oxidized thioredoxin in the cytosol. Cysteine synthase  Thiosulfate (EC 2.5.1.47, 2.5.1.49, 4.2.99.8), no gene assigned.
- L-Cysteine + H2O -> Hydrogen sulfide + Ammonium + Pyruvate in the cytosol. Cysteine Desulfhydrase (EC 4.4.1.8), encoded by NP_794024.1 or NP_794910.1.
- O-Acetyl-L-serine + Hydrogen sulfide -> Acetate + L-Cysteine + H+ in the cytosol. Cysteine synthase (EC 2.5.1.65), encoded by NP_790056.1 or NP_791517.1 or NP_792244.1 or NP_792757.1 or NP_793673.1.
- L-Cysteine -> L-Alanine + Sulfur in the cytosol. Cysteine desulfurase, encoded by NP_791249.1.
- ATP + GTP + H2O + Sulfate -> Adenosine 5'-phosphosulfate + GDP + Phosphate + Diphosphate in the cytosol. Sulfate adenyltransferase (EC 2.7.7.4), encoded by NP_790471.1.
- Adenosine 5'-phosphosulfate + ATP -> ADP + H+ + 3'-Phosphoadenylyl sulfate in the cytosol. Adenylyl-sulfate kinase (EC 2.7.1.25), encoded by NP_793223.1 or NP_795281.1.
- 3'-Phosphoadenylyl sulfate + Reduced thioredoxin -> 2 H+ + Adenosine 3',5'-bisphosphate + Sulfite + Oxidized thioredoxin in the cytosol. Phosphoadenylyl-sulfate reductase (thioredoxin) (EC 1.8.4.8), encoded by NP_794974.1.
- H2O + Adenosine 3',5'-bisphosphate -> AMP + Phosphate in the cytosol. 3',5'-bisphosphate nucleotidase (EC 3.1.3.7), encoded by NP_795128.1.
- Glutaredoxin (reduced) + 3'-Phosphoadenylyl sulfate -> Glutaredoxin (oxidized) + 2 H+ + Adenosine 3',5'-bisphosphate + Sulfite in the cytosol. Phosphoadenylyl-sulfate reductase (glutaredoxin) (EC 1.8.4.8), encoded by NP_793922.1 or NP_795056.1.
- Acetyl-CoA + L-Serine <-> O-Acetyl-L-serine + CoA in the cytosol. Serine O-acetyltransferase (EC 2.3.1.30), encoded by NP_791247.1 or NP_794909.1.
- O-Acetyl-L-serine + Thiosulfate -> Acetate + S-Sulfo-L-cysteine in the cytosol. O-acetyl-L-serine sulfhydrylase (EC 2.5.1.47), encoded by NP_791784.1.
- 2 Reduced glutathione + S-Sulfo-L-cysteine -> L-Cysteine + Oxidized glutathione + H+ + Sulfite in the cytosol. S-sulfo-L-cysteine sulfite lyase, no gene assigned.

Subsystem: Cysteine Metabolism